Protein lipoylation via endogenous pathway in Candidatus Kryptobacter tengchongensis

Class: Protein modification. Proteins placed by automatic annotation (unreviewed entries).

Sub-pathway: protein N(6)-(lipoyl)lysine from octanoyl-[acyl-carrier-protein]
Step 2 of 2: lipoyl synthase (EC 2.8.1.8). Genes: lipA (JGI24_00788, A0A656D5G9)
  [[Fe-S] cluster scaffold protein carrying a second [4Fe-4S](2+) cluster] + N(6)-octanoyl-L-lysyl-[protein] + 2 oxidized [2Fe-2S]-[ferredoxin] + 2 S-adenosyl-L-methionine + 4 H(+) = [[Fe-S] cluster scaffold protein] + N(6)-[(R)-dihydrolipoyl]-L-lysyl-[protein] + 4 Fe(3+) + 2 hydrogen sulfide + 2 5'-deoxyadenosine + 2 L-methionine + 2 reduced [2Fe-2S]-[ferredoxin] [RHEA:16585]
